# Glycerolipid metabolism - Acinetobacter vivianii
KEGG pathway aviv00561
Organism: Acinetobacter vivianii (Prokaryotes > Bacteria > other Gammaproteobacteria > Acinetobacter)
The steps and any description are KEGG's general ones. This genome's genes are matched to them by orthology.
Class: Metabolism > Lipid metabolism

[Acylglycerol degradation (module M00098, partly present)]
1) Triacylglycerol => 1,2-Diacyl-sn-glycerol. Triacylglycerol + H2O <=> 1,2-Diacyl-sn-glycerol + Fatty acid (R02250, EC 3.1.1.3). Catalysed by triacylglycerol lipase: LF296_10200.
2) 1,2-Diacyl-sn-glycerol => 1-Acylglycerol. 1,2-Diacyl-sn-glycerol + H2O <=> 1-Acylglycerol + Fatty acid (R02687, EC 3.1.1.3). Catalysed by triacylglycerol lipase: LF296_10200.
3) 1-Acylglycerol => Glycerol. Reaction R01351. No gene is listed for this step.

[Further reactions]
- sn-Glycerol 3-phosphate => 1-Acyl-sn-glycerol 3-phosphate. sn-Glycerol 3-phosphate + Acyl-CoA <=> 1-Acyl-sn-glycerol 3-phosphate + CoA (R00851, EC 2.3.1.15). Catalysed by glycerol-3-phosphate O-acyltransferase: plsB (LF296_01965).
- 1,2-Diacyl-sn-glycerol => Triacylglycerol. Triacylglycerol + CoA <=> 1,2-Diacyl-sn-glycerol + Acyl-CoA (R02251, EC 2.3.1.20). Catalysed by wax synthase / diacylglycerol O-acyltransferase: LF296_14820.
- Glycerol => sn-Glycerol 3-phosphate. ATP + Glycerol <=> ADP + sn-Glycerol 3-phosphate (R00847, EC 2.7.1.30). Catalysed by glycerol kinase: glpK (LF296_14005).
- 1,2-Diacyl-sn-glycerol => Phosphatidate. ATP + 1,2-Diacyl-sn-glycerol <=> ADP + Phosphatidate (R02240, EC 2.7.1.107). Catalysed by diacylglycerol kinase (ATP): LF296_13960.
- D-Glyceraldehyde <=> D-Glycerate. D-Glyceraldehyde + NAD+ + H2O <=> D-Glycerate + NADH + H+ (R01752, EC 1.2.1.3). Catalysed by aldehyde dehydrogenase (NAD+): LF296_04960.
- D-Glycerate => 2-Phospho-D-glycerate. D-Glycerate + ATP <=> 2-Phospho-D-glycerate + ADP (R08572, EC 2.7.1.165). Catalysed by glycerate 2-kinase: LF296_06090.
